# SapurV1A.0978s0100 targets

Organism: Salix purpurea
Source: PlantRegMap
Method: promoter scan with the factor's binding motif, no further support

Genes with the motif in their promoter (343):
SapurV1A.0127s0090 SapurV1A.0178s0050 SapurV1A.1544s0030 SapurV1A.0029s0540 SapurV1A.0951s0050 SapurV1A.1221s0030 SapurV1A.0044s0600 SapurV1A.0476s0020 SapurV1A.0117s0030 SapurV1A.0108s0170 SapurV1A.3449s0040 SapurV1A.0022s0480 SapurV1A.0195s0160 SapurV1A.0306s0070 SapurV1A.1038s0100 SapurV1A.0020s0260 SapurV1A.0024s0890 SapurV1A.0095s0330 SapurV1A.0422s0210 SapurV1A.1070s0050 SapurV1A.0028s0670 SapurV1A.2652s0010 SapurV1A.0336s0110 SapurV1A.2359s0030 SapurV1A.0666s0080
SapurV1A.0259s0260 SapurV1A.0378s0250 SapurV1A.0858s0080 SapurV1A.0351s0040 SapurV1A.0083s0120 SapurV1A.1438s0040 SapurV1A.0019s1150 SapurV1A.0166s0150 SapurV1A.0059s0610 SapurV1A.0338s0090 SapurV1A.0942s0100 SapurV1A.0169s0230 SapurV1A.2183s0030 SapurV1A.1007s0040 SapurV1A.2360s0010 SapurV1A.2367s0010 SapurV1A.0032s0360 SapurV1A.0588s0200 SapurV1A.2265s0010 SapurV1A.0763s0070 SapurV1A.0406s0130 SapurV1A.0445s0210 SapurV1A.0257s0090 SapurV1A.0370s0030 SapurV1A.0391s0030
SapurV1A.0165s0120 SapurV1A.0001s2520 SapurV1A.3905s0020 SapurV1A.0030s0020 SapurV1A.0143s0280 SapurV1A.0009s1290 SapurV1A.0855s0040 SapurV1A.0783s0150 SapurV1A.0252s0400 SapurV1A.0186s0050 SapurV1A.0661s0070 SapurV1A.0098s0490 SapurV1A.1496s0120 SapurV1A.0296s0250 SapurV1A.1611s0030 SapurV1A.2577s0020 SapurV1A.1560s0070 SapurV1A.0188s0450 SapurV1A.0589s0130 SapurV1A.0452s0180 SapurV1A.0078s0300 SapurV1A.0616s0080 SapurV1A.0389s0240 SapurV1A.1514s0050 SapurV1A.0182s0060
SapurV1A.0274s0230 SapurV1A.0192s0230 SapurV1A.1083s0150 SapurV1A.0001s2780 SapurV1A.6841s0010 SapurV1A.0601s0040 SapurV1A.1153s0010 SapurV1A.0043s0040 SapurV1A.0487s0150 SapurV1A.0359s0380 SapurV1A.0534s0220 SapurV1A.0517s0030 SapurV1A.1411s0010 SapurV1A.0396s0190 SapurV1A.0792s0040 SapurV1A.0427s0020 SapurV1A.0377s0190 SapurV1A.0693s0140 SapurV1A.1159s0090 SapurV1A.0085s0310 SapurV1A.1829s0030 SapurV1A.0018s0650 SapurV1A.0820s0170 SapurV1A.0097s0230 SapurV1A.1258s0080
SapurV1A.0185s0330 SapurV1A.0082s0340 SapurV1A.1230s0070 SapurV1A.0034s0180 SapurV1A.0065s0470 SapurV1A.1150s0080 SapurV1A.2359s0020 SapurV1A.0722s0100 SapurV1A.0351s0030 SapurV1A.0180s0140 SapurV1A.1001s0070 SapurV1A.2527s0020 SapurV1A.0361s0180 SapurV1A.1145s0070 SapurV1A.0383s0090 SapurV1A.0710s0120 SapurV1A.0034s0770 SapurV1A.0802s0020 SapurV1A.0282s0010 SapurV1A.0480s0250 SapurV1A.0147s0180 SapurV1A.0109s0240 SapurV1A.0173s0160 SapurV1A.0502s0170 SapurV1A.1083s0140
SapurV1A.0332s0080 SapurV1A.0229s0110 SapurV1A.1447s0100 SapurV1A.0021s0300 SapurV1A.0062s0200 SapurV1A.0228s0090 SapurV1A.1100s0070 SapurV1A.0214s0100 SapurV1A.0132s0170 SapurV1A.1771s0040 SapurV1A.0063s0120 SapurV1A.0222s0380 SapurV1A.1050s0090 SapurV1A.0106s0480 SapurV1A.0937s0090 SapurV1A.0925s0100 SapurV1A.0078s0410 SapurV1A.0031s0450 SapurV1A.0114s0310 SapurV1A.0137s0290 SapurV1A.2117s0030 SapurV1A.0244s0150 SapurV1A.0037s0410 SapurV1A.0079s0600 SapurV1A.1820s0010
SapurV1A.0177s0260 SapurV1A.0011s0870 SapurV1A.0076s0570 SapurV1A.0035s0230 SapurV1A.1172s0010 SapurV1A.0034s0550 SapurV1A.0899s0060 SapurV1A.0070s0870 SapurV1A.1038s0090 SapurV1A.1339s0030 SapurV1A.0056s0040 SapurV1A.0389s0250 SapurV1A.1212s0060 SapurV1A.3199s0020 SapurV1A.0189s0290 SapurV1A.0160s0130 SapurV1A.1625s0020 SapurV1A.0110s0280 SapurV1A.0493s0270 SapurV1A.0041s0050 SapurV1A.1333s0010 SapurV1A.4129s0010 SapurV1A.0001s2240 SapurV1A.2948s0010 SapurV1A.3094s0020
SapurV1A.0200s0270 SapurV1A.0055s0130 SapurV1A.0711s0010 SapurV1A.0116s0160 SapurV1A.0297s0080 SapurV1A.0215s0090 SapurV1A.1416s0040 SapurV1A.0460s0190 SapurV1A.0857s0170 SapurV1A.0875s0030 SapurV1A.0393s0230 SapurV1A.0761s0100 SapurV1A.0569s0080 SapurV1A.1128s0110 SapurV1A.0372s0200 SapurV1A.0612s0020 SapurV1A.0040s0030 SapurV1A.1354s0020 SapurV1A.1778s0010 SapurV1A.0414s0050 SapurV1A.0140s0190 SapurV1A.0329s0060 SapurV1A.0876s0050 SapurV1A.0177s0350 SapurV1A.0504s0180
SapurV1A.0003s0540 SapurV1A.1416s0050 SapurV1A.0356s0310 SapurV1A.3337s0010 SapurV1A.0003s0590 SapurV1A.0102s0160 SapurV1A.1637s0020 SapurV1A.0685s0140 SapurV1A.5462s0010 SapurV1A.0031s0430 SapurV1A.0319s0170 SapurV1A.0071s0220 SapurV1A.0732s0050 SapurV1A.1300s0020 SapurV1A.1101s0060 SapurV1A.0510s0220 SapurV1A.0045s0420 SapurV1A.0387s0130 SapurV1A.0494s0120 SapurV1A.3384s0020 SapurV1A.0018s0800 SapurV1A.0490s0080 SapurV1A.3478s0020 SapurV1A.0128s0540 SapurV1A.1024s0040
SapurV1A.0530s0030 SapurV1A.0001s0320 SapurV1A.0095s0480 SapurV1A.2085s0020 SapurV1A.1249s0050 SapurV1A.4845s0010 SapurV1A.0676s0120 SapurV1A.1070s0210 SapurV1A.0046s0070 SapurV1A.0453s0070 SapurV1A.0168s0390 SapurV1A.0961s0040 SapurV1A.0202s0280 SapurV1A.0027s0460 SapurV1A.1537s0050 SapurV1A.3466s0020 SapurV1A.0473s0010 SapurV1A.0094s0420 SapurV1A.0245s0170 SapurV1A.0034s0640 SapurV1A.0656s0090 SapurV1A.0107s0310 SapurV1A.0287s0030 SapurV1A.0125s0130 SapurV1A.3941s0010
SapurV1A.0147s0430 SapurV1A.0523s0100 SapurV1A.0533s0260 SapurV1A.0266s0550 SapurV1A.3527s0010 SapurV1A.0028s0180 SapurV1A.1102s0060 SapurV1A.0792s0120 SapurV1A.0952s0010 SapurV1A.0090s0610 SapurV1A.5938s0010 SapurV1A.0005s0320 SapurV1A.0324s0210 SapurV1A.0068s0190 SapurV1A.0057s0310 SapurV1A.1443s0010 SapurV1A.3037s0030 SapurV1A.0043s0340 SapurV1A.0494s0050 SapurV1A.0345s0140 SapurV1A.0056s0780 SapurV1A.0001s0240 SapurV1A.0589s0150 SapurV1A.0554s0190 SapurV1A.0488s0110
SapurV1A.0065s0140 SapurV1A.0150s0360 SapurV1A.0729s0220 SapurV1A.0139s0520 SapurV1A.0855s0070 SapurV1A.1171s0060 SapurV1A.1568s0050 SapurV1A.1060s0030 SapurV1A.1414s0040 SapurV1A.0573s0170 SapurV1A.1468s0040 SapurV1A.0001s2370 SapurV1A.0673s0150 SapurV1A.0231s0010 SapurV1A.0215s0100 SapurV1A.1034s0130 SapurV1A.0116s0110 SapurV1A.0842s0030 SapurV1A.0155s0260 SapurV1A.1266s0020 SapurV1A.0227s0170 SapurV1A.0052s0830 SapurV1A.0052s0780 SapurV1A.0154s0230 SapurV1A.0417s0140
SapurV1A.0259s0060 SapurV1A.0002s0820 SapurV1A.0515s0060 SapurV1A.0036s0130 SapurV1A.0915s0080 SapurV1A.1875s0030 SapurV1A.0638s0020 SapurV1A.0388s0220 SapurV1A.1416s0030 SapurV1A.0219s0130 SapurV1A.0149s0200 SapurV1A.2968s0010 SapurV1A.1034s0090 SapurV1A.0023s0210 SapurV1A.0885s0080 SapurV1A.2097s0020 SapurV1A.0023s0070 SapurV1A.0004s0660 SapurV1A.0129s0040 SapurV1A.0673s0220 SapurV1A.0072s0400 SapurV1A.0005s1270 SapurV1A.0021s0930 SapurV1A.3060s0010 SapurV1A.0006s0140
SapurV1A.0036s1270 SapurV1A.0471s0030 SapurV1A.0277s0180 SapurV1A.1124s0030 SapurV1A.0142s0360 SapurV1A.0371s0450 SapurV1A.1043s0100 SapurV1A.0043s0160 SapurV1A.0042s0670 SapurV1A.0228s0210 SapurV1A.1234s0030 SapurV1A.1503s0010 SapurV1A.3052s0030 SapurV1A.0338s0240 SapurV1A.1555s0010 SapurV1A.0279s0280 SapurV1A.0305s0010 SapurV1A.0661s0160
